Polypeptide chain elongation in Vulcanibacillus modesticaldus

Class: Protein biosynthesis. Proteins placed by automatic annotation (unreviewed entries).

Other members. Genes: efp (BHF71_04755, A0A1D2YRS4)
